One subsystem of EMBL GEMs Vibrio vulnificus CECT 4999, a genome-scale metabolic model of Vibrio vulnificus CECT 4999: 4 reactions and 6 genes.
The model file names no subsystems; reactions are grouped by the subsystem or pathway that their identifiers have in BiGG, VMH, KEGG or MetaCyc, so a group may be only a fragment of its pathway.

1. Glycolate oxidase, EC 1.1.3.15
   Glycolate + O2 → Glyoxylate + Hydrogen peroxide  (cytosol)
   Genes: WP_039451671.1

2. Glyoxylate oxidase
   Glyoxylate + H2O + NAD+ → 2 H+ + NADH + Oxalate  (cytosol)
   Genes: WP_017421553.1 or WP_039448457.1 or WP_088900049.1

3. Serine-glyoxilate aminotransferase, EC 2.6.1.45
   Glyoxylate + L-Serine ⇌ Glycine + Hydroxypyruvate  (cytosol)
   Genes: WP_039447565.1

4. Glycine oxidase, EC 1.4.3.19, 1.4.3.3
   Glycine + H2O + O2 → Glyoxylate + Hydrogen peroxide + Ammonium  (cytosol)
   Genes: WP_039448444.1

Genes: WP_017421553.1, WP_039448457.1, WP_088900049.1, WP_039451671.1, WP_039448444.1, WP_039447565.1

Subsystem: Glyoxylate and dicarboxylate metabolism